Ascorbate and aldarate metabolism - Tritonibacter mobilis
KEGG pathway rmb00053
Organism: Tritonibacter mobilis (Prokaryotes > Bacteria > Alphaproteobacteria > Tritonibacter)
Projected from a reference pathway through KEGG orthologs, so not all of it need apply to this organism.
Class: Metabolism > Carbohydrate metabolism

UDP-GlcA/GalA biosynthesis, UDP-Glc => UDP-GlcA => UDP-GalA (module M00999, complete in this genome):
1) UDP-glucose => UDP-glucuronate. UDP-glucose + H2O + 2 NAD+ <=> UDP-glucuronate + 2 NADH + 2 H+ (R00286, EC 1.1.1.22). Catalysed by UDPglucose 6-dehydrogenase: K529_022910.
2) UDP-glucuronate <=> UDP-D-galacturonate (R01385, EC 5.1.3.6). Catalysed by UDP-glucuronate 4-epimerase: K529_022755.

Further reactions:
- D-Glucuronolactone <=> D-Glucarate. D-Glucuronolactone + NAD+ + 2 H2O <=> D-Glucarate + NADH + H+ (R02957, EC 1.2.1.3). Catalysed by aldehyde dehydrogenase (NAD+): K529_000435, K529_000550, K529_009330, K529_019960.
- 2,5-Dioxopentanoate <=> 2-Oxoglutarate. 2,5-Dioxopentanoate + NADP+ + H2O <=> 2-Oxoglutarate + NADPH + H+ (R00264, EC 1.2.1.26, 1.2.1.3). Catalysed by aldehyde dehydrogenase (NAD+): K529_000435, K529_000550, K529_009330, K529_019960; 2,5-dioxopentanoate dehydrogenase: K529_014350, K529_016085, K529_019940.
- L-Lyxonate => 2-Dehydro-3-deoxy-L-arabinonate. L-Lyxonate <=> 2-Dehydro-3-deoxy-L-arabinonate + H2O (R12761, EC 4.2.1.176). Catalysed by L-lyxonate dehydratase: K529_014370.
- 2-Dehydro-3-deoxy-L-arabinonate <=> 2,5-Dioxopentanoate. 2-Dehydro-3-deoxy-L-arabinonate <=> 2,5-Dioxopentanoate + H2O (R02278, EC 4.2.1.43). Catalysed by 2-keto-3-deoxy-L-arabinonate dehydratase: K529_014365, K529_016090.
- L-Arabinonate <=> 2-Dehydro-3-deoxy-L-arabinonate. L-Arabinonate <=> 2-Dehydro-3-deoxy-L-arabinonate + H2O (R02522, EC 4.2.1.25). Catalysed by L-arabonate dehydrase: K529_016100.

Modules complete in this genome:
- UDP-GlcA/GalA biosynthesis, UDP-Glc => UDP-GlcA => UDP-GalA (M00999)
